FMN biosynthesis in Plasmodium falciparum 3D7

Class: Cofactor biosynthesis. Proteins placed by automatic annotation (unreviewed entries).

Other members. Genes: PF3D7_1359100 (Q8IDB3)
